AGORA2 Bdellovibrio bacteriovorus str Tiberius: Glyoxylate and dicarboxylate metabolism
Organism: Bdellovibrio bacteriovorus str Tiberius
3 reactions and 3 genes.

1. glu-L[c]:ferredoxin oxidoreductase (transaminating) (GLFRDO), EC 1.4.7.1
   Oxidized ferredoxin + 2 L-glutamate ⇌ 2-Oxoglutarate + Reduced ferredoxin + L-glutamine  (cytosol)
   Genes: BDT_RS11015
   MetaNetX MNXR35431

2. Glyoxylate Oxidase (GLXO1)
   glyoxylate + Water + Nicotinamide adenine dinucleotide → 2 proton + Nicotinamide adenine dinucleotide - reduced + oxalate(2-)  (cytosol)
   Genes: BDT_RS11155
   MetaNetX MNXR100304

3. Phosphoglycolate Phosphatase (PGLYCP), EC 3.1.3.18
   2-phosphonatoglycolate(3-) + Water → glycolate + hydrogenphosphate  (cytosol)
   Genes: BDT_RS01855
   MetaNetX MNXR4193

Genes: BDT_RS11015, BDT_RS11155, BDT_RS01855